# Monobactam biosynthesis - Methylogaea oryzae
KEGG pathway moz00261
Organism: Methylogaea oryzae (Prokaryotes > Bacteria > other Gammaproteobacteria > Methylogaea)
Genes are placed on KEGG's reference pathway by orthology. The organism may not use every step.
Only part of this genome's gene assignments is listed here.
Class: Metabolism > Biosynthesis of other secondary metabolites

Reactions
  L-4-Hydroxyphenylglycine + L-Arginine + L-Serine => Nocardicin G. 5 ATP + 3 L-4-Hydroxyphenylglycine + L-Arginine + L-Serine + H2O <=> 5 AMP + 5 Diphosphate + Nocardicin G + L-4-Hydroxyphenylglycyl-L-arginine (R10880). Catalysed by MbtH protein: MoryE10_17550.
  L-Aspartate => 4-Phospho-L-aspartate. ATP + L-Aspartate <=> ADP + 4-Phospho-L-aspartate (R00480, EC 2.7.2.4). Catalysed by aspartate kinase: lysC (MoryE10_12390).
  Sulfate => Adenylyl sulfate. ATP + Sulfate <=> Diphosphate + Adenylyl sulfate (R00529, EC 2.7.7.4). Catalysed by sulfate adenylyltransferase subunit 1: C (MoryE10_25190); sulfate adenylyltransferase subunit 2: cysD (MoryE10_25160).
  Pyruvate + L-Aspartate 4-semialdehyde => (2S,4S)-4-Hydroxy-2,3,4,5-tetrahydrodipicolinate. L-Aspartate 4-semialdehyde + Pyruvate <=> (2S,4S)-4-Hydroxy-2,3,4,5-tetrahydrodipicolinate + H2O (R10147, EC 4.3.3.7). Catalysed by 4-hydroxy-tetrahydrodipicolinate synthase: dapA (MoryE10_04860).
  (2S,4S)-4-Hydroxy-2,3,4,5-tetrahydrodipicolinate => 2,3,4,5-Tetrahydrodipicolinate. 2,3,4,5-Tetrahydrodipicolinate + NAD+ + H2O <=> (2S,4S)-4-Hydroxy-2,3,4,5-tetrahydrodipicolinate + NADH + H+ (R04198, EC 1.17.1.8). Catalysed by 4-hydroxy-tetrahydrodipicolinate reductase: dapB (MoryE10_22700).
  (2S,4S)-4-Hydroxy-2,3,4,5-tetrahydrodipicolinate => 2,3,4,5-Tetrahydrodipicolinate. 2,3,4,5-Tetrahydrodipicolinate + NADP+ + H2O <=> (2S,4S)-4-Hydroxy-2,3,4,5-tetrahydrodipicolinate + NADPH + H+ (R04199, EC 1.17.1.8). Catalysed by 4-hydroxy-tetrahydrodipicolinate reductase: dapB.

Other genes on the map
  asd (MoryE10_19460): aspartate-semialdehyde dehydrogenase [K00133; EC 1.2.1.11]
